EMBL GEMs Mycobacterium terrae CIP 104321: Alternate Carbon Metabolism
Organism: Mycobacterium terrae CIP 104321
73 reactions and 66 genes.
The model file names no subsystems; reactions are grouped by the subsystem or pathway that their identifiers have in BiGG, VMH, KEGG or MetaCyc, so a group may be only a fragment of its pathway.

reaction | equation | compartment | EC | gene rule | PMID
3HCINNMH: 3-hydroxycinnamate hydroxylase | 3-hydroxycinnamic acid + H+ + NADH + O2 => 2,3-dihydroxicinnamic acid + H2O + NAD+ | cytosol | 1.14.13.127 | WP_085260411.1 | -
DHCINDO: 2,3-dihydroxycinnamate 1,2-dioxygenase | 2,3-dihydroxicinnamic acid + O2 => H+ + 2-hydroxy-6-ketononatrienedioate | cytosol | 1.13.11.16 | - | -
HKNTDH: 2-hydroxy-6-ketononotrienedioate hydrolase | H2O + 2-hydroxy-6-ketononatrienedioate => Fumarate + H+ + 2-Oxopent-4-enoate | cytosol | 3.7.1.14 | WP_085261573.1 | -
OP4ENH: 2-oxopent-4-enoate hydratase | H2O + 2-Oxopent-4-enoate => 4-Hydroxy-2-oxopentanoate | cytosol | 4.2.1.80 | WP_085261527.1 | -
HOPNTAL: 4-hydroxy-2-oxopentanoate aldolase | 4-Hydroxy-2-oxopentanoate => Acetaldehyde + Pyruvate | cytosol | 4.1.3.39 | WP_085261529.1 | -
ALDD2x: Aldehyde dehydrogenase (acetaldehyde, NAD) | Acetaldehyde + H2O + NAD+ => Acetate + 2 H+ + NADH | cytosol | 1.2.1.5 | WP_085259195.1 or WP_085260096.1 or WP_085260814.1 or WP_085261664.1 | -
ALDD2y: Aldehyde dehydrogenase (acetaldehyde, NADP) | Acetaldehyde + H2O + NADP+ => Acetate + 2 H+ + NADPH | cytosol | 1.2.1.5 | WP_085260814.1 | -
MCITL2: Methylisocitrate lyase | Methylisocitrate <=> Pyruvate + Succinate | cytosol | 4.1.3.30 | WP_085262432.1 | -
3HPPPNH: 3-(3-hydroxy-phenyl)propionate hydroxylase | 3-(3-hydroxy-phenyl)propionate + H+ + NADH + O2 => 3-(2,3-Dihydroxyphenyl)propanoate + H2O + NAD+ | cytosol | 1.14.13.127 | WP_085260411.1 | -
HPPPNDO: 2,3-dihydroxypheylpropionate 1,2-dioxygenase | 3-(2,3-Dihydroxyphenyl)propanoate + O2 => H+ + 2-Hydroxy-6-oxonona-2,4-diene-1,9-dioate | cytosol | 1.13.11.16 | - | -
HKNDDH: 2-hydroxy-6-ketonona-2,4-dienedioic acid hydrolase | H2O + 2-Hydroxy-6-oxonona-2,4-diene-1,9-dioate => H+ + 2-Oxopent-4-enoate + Succinate | cytosol | 3.7.1.14 | WP_085261573.1 | -
ACNML: N-Acetylneuraminate lyase | N-Acetylneuraminate => N-Acetyl-D-mannosamine + Pyruvate | cytosol | 4.1.3.3 | - | -
AMANK: N-acetyl-D-mannosamine kinase | N-Acetyl-D-mannosamine + ATP => N-Acetyl-D-mannosamine 6-phosphate + ADP + H+ | cytosol | 2.7.1.60 | - | -
AMANAPEr: N-acetylmannosamine 6-phosphate epimerase | N-Acetyl-D-mannosamine 6-phosphate <=> N-Acetyl-D-glucosamine 6-phosphate | cytosol | 5.1.3.9 | - | -
AGDC: N-acetylglucosamine-6-phosphate deacetylase | N-Acetyl-D-glucosamine 6-phosphate + H2O => Acetate + D-Glucosamine 6-phosphate | cytosol | 3.5.1.25 | WP_085259864.1 | -
ALCD19: Alcohol dehydrogenase (glycerol) | D-Glyceraldehyde + H+ + NADH <=> Glycerol + NAD+ | cytosol | 1.1.1.72 | WP_085261274.1 or WP_085261850.1 | -
GLYK: Glycerol kinase | ATP + Glycerol => ADP + Glycerol 3-phosphate + H+ | cytosol | 2.7.1.30 | WP_085259928.1 | -
ALDD19xr: Aldehyde dehydrogenase (phenylacetaldehyde, NAD) | H2O + NAD+ + Phenylacetaldehyde <=> 2 H+ + NADH + Phenylacetic acid | cytosol | 1.2.1.5 | WP_085260096.1 or WP_085262240.1 | -
PACCOAL: Phenylacetate-CoA ligase | ATP + CoA + Phenylacetic acid => AMP + Phenylacetyl-CoA + Diphosphate | cytosol | 6.2.1.30 | - | -
PACCOAE: Ring 1,2-phenylacetyl-CoA epoxidase (NADPH) | H+ + NADPH + O2 + Phenylacetyl-CoA => H2O + NADP+ + Ring 1,2-epoxyphenylacetyl-CoA | cytosol | - | - | -
REPHACCOAI: Ring 1,2-epoxyphenylacetyl-CoA isomerase (oxepin-CoA forming) | Ring 1,2-epoxyphenylacetyl-CoA <=> 2-oxepin-2(3H)-ylideneacetyl-CoA | cytosol | - | WP_085261753.1 | -
OXCOAHDH: Oxepin-CoA hydrolase/ 3-oxo-5,6-dehydrosuberyl-CoA semialdehyde dehydrogenase (NADP+) | 2-oxepin-2(3H)-ylideneacetyl-CoA + 2 H2O + NADP+ => 3-oxo-5,6-dehydrosuberyl-CoA + 2 H+ + NADPH | cytosol | - | WP_085260214.1 | -
OXDHCOAT: 3-oxo-5,6-dehydrosuberyl-CoA thiolase | 3-oxo-5,6-dehydrosuberyl-CoA + CoA => 2,3-dehydroadipyl-CoA + Acetyl-CoA | cytosol | 2.3.1.223 | WP_085260157.1 and WP_085261753.1 | -
DHACOAH: 2,3-dehydroadipyl-CoA hydratase | 2,3-dehydroadipyl-CoA + H2O <=> (3S)-3-Hydroxyadipyl-CoA | cytosol | 4.2.1.17 | WP_019735990.1 | -
HADPCOADH3: 3-hydroxyadipyl-CoA dehydrogenase (NAD+) | (3S)-3-Hydroxyadipyl-CoA + NAD+ <=> H+ + NADH + 3-Oxoadipyl-CoA | cytosol | 1.1.1.35 | - | -
ALDD3y: Aldehyde dehydrogenase (propanal, NADP) | H2O + NADP+ + Propanal => 2 H+ + NADPH + Propionate (n-C3:0) | cytosol | - | WP_085260814.1 | -
ALDD4: Aldehyde dehydrogenase (butanal, NAD) | Butanal + H2O + NAD+ => Butyrate (n-C4:0) + 2 H+ + NADH | cytosol | - | WP_085260096.1 | -
ARAI: L-arabinose isomerase | L-Arabinose <=> L-Ribulose | cytosol | 5.3.1.4 | - | -
RBK_L1: L-ribulokinase (L-ribulose) | ATP + L-Ribulose => ADP + H+ + L-Ribulose 5-phosphate | cytosol | 2.7.1.16 | - | -
RBP4E: L-ribulose-phosphate 4-epimerase | L-Ribulose 5-phosphate <=> D-Xylulose 5-phosphate | cytosol | 5.1.3.4 | WP_085262031.1 | -
CDGUNPD: 3,5-cyclic-nucleotide phosphodiesterase | H2O + Cyclic diguanosine monophosphate => H+ + 5-Phosphoguanylyl(3->5)guanosine | cytosol | - | WP_085259082.1 or WP_085261180.1 or WP_085261575.1 or WP_085262587.1 | -
GALKr: Galactokinase | ATP + D-Galactose <=> ADP + Alpha-D-Galactose 1-phosphate + H+ | cytosol | 2.7.1.6 | WP_085259751.1 | -
UGLT: UDPglucose--hexose-1-phosphate uridylyltransferase | Alpha-D-Galactose 1-phosphate + UDPglucose <=> D-Glucose 1-phosphate + UDPgalactose | cytosol | 2.7.7.12 | - | -
UDPG4E: UDPglucose 4-epimerase | UDPglucose <=> UDPgalactose | cytosol | 5.1.3.2 | WP_085260846.1 or WP_085260858.1 or WP_085261406.1 or WP_085261553.1 or WP_085261773.1 or WP_085262456.1 | -
HPYRI: Hydroxypyruvate isomerase | Hydroxypyruvate <=> 2-Hydroxy-3-oxopropanoate | cytosol | 5.3.1.22 | - | -
TRSARr: Tartronate semialdehyde reductase | 2-Hydroxy-3-oxopropanoate + H+ + NADH <=> (R)-Glycerate + NAD+ | cytosol | 1.1.1.60 | WP_085261584.1 or WP_085261862.1 | -
HPYRRx: Hydroxypyruvate reductase (NADH) | H+ + Hydroxypyruvate + NADH => (R)-Glycerate + NAD+ | cytosol | 1.1.1.81 | WP_085260891.1 or WP_085262255.1 | -
INOSR: Ketoinositol reductase | Myo-Inositol + NADP+ <=> H+ + NADPH + 2-Inosose | cytosol | - | WP_085261991.1 | -
LCADi: Lactaldehyde dehydrogenase | H2O + L-Lactaldehyde + NAD+ => 2 H+ + L-Lactate + NADH | cytosol | 1.2.1.22 | WP_085260096.1 or WP_085260814.1 or WP_085261850.1 | -
MLTG5: Maltodextrin glucosidase (maltoheptaose) | H2O + Maltoheptaose => D-Glucose + Maltohexaose | cytosol | 3.2.1.20 | WP_085260386.1 | -
MLTG4: Maltodextrin glucosidase (maltohexaose) | H2O + Maltohexaose => D-Glucose + Maltopentaose | cytosol | 3.2.1.20 | WP_085260386.1 | -
MLTG3: Maltodextrin glucosidase (maltopentaose) | H2O + Maltopentaose => D-Glucose + Maltotetraose | cytosol | 3.2.1.74 | WP_085260386.1 | -
MLTG2: Maltodextrin glucosidase (maltotetraose) | H2O + Maltotetraose => D-Glucose + Maltotriose | cytosol | - | WP_085260386.1 | -
MLTG1: Maltodextrin glucosidase (maltotriose) | H2O + Maltotriose => D-Glucose + Maltose | cytosol | 3.2.1.20 | WP_085260386.1 | -
MTI: Maltose trehalose isomerase | Trehalose <=> Maltose | cytosol | 5.4.99.16 | WP_085261451.1 or WP_085261452.1 | -
MMM2: Methylmalonyl-CoA mutase | Succinyl-CoA => (R)-Methylmalonyl-CoA | cytosol | 5.4.99.2 | (WP_085258924.1 and WP_085258925.1) or (WP_085259509.1 and WP_085259510.1) | -
MME: Methylmalonyl-CoA epimerase | (R)-Methylmalonyl-CoA <=> (S)-Methylmalonyl-CoA | cytosol | 5.1.99.1 | WP_085260389.1 or WP_085262420.1 | -
MMCD: Methylmalonyl-CoA decarboxylase | H+ + (S)-Methylmalonyl-CoA => CO2 + Propanoyl-CoA | cytosol | 4.1.1.9 | - | -
MCITS: 2-methylcitrate synthase | H2O + Oxaloacetate + Propanoyl-CoA => 2-Methylcitrate + CoA + H+ | cytosol | 2.3.3.5 | - | -
MCITD: 2-methylcitrate dehydratase | 2-Methylcitrate => Cis-2-Methylaconitate + H2O | cytosol | 4.2.1.79 | WP_085262632.1 | -
MICITDr: 2-methylisocitrate dehydratase | Cis-2-Methylaconitate + H2O <=> Methylisocitrate | cytosol | 4.2.1.99 | - | -
PGLYCP: Phosphoglycolate phosphatase | 2-Phosphoglycolate + H2O => Glycolate + Phosphate | cytosol | 3.1.3.18 | WP_085259006.1 or WP_085260956.1 or WP_085261078.1 | -
GLYCTO2: Glycolate oxidase | Glycolate + Ubiquinone-8 => Glyoxylate + Ubiquinol-8 | cytosol | - | WP_085261256.1 | -
GLYCTO3: Glycolate oxidase | Glycolate + Menaquinone 8 => Glyoxylate + Menaquinol 8 | cytosol | - | WP_085261256.1 | -
GLYCTO4: Glycolate oxidase | 2-Demethylmenaquinone 8 + Glycolate => 2-Demethylmenaquinol 8 + Glyoxylate | cytosol | - | WP_085261256.1 | -
PMANM: Phosphomannomutase | D-Mannose 1-phosphate <=> D-Mannose 6-phosphate | cytosol | 5.4.2.8 | WP_085259104.1 or WP_085259881.1 or WP_085261335.1 | -
MAN6PI: Mannose-6-phosphate isomerase | D-Mannose 6-phosphate <=> D-Fructose 6-phosphate | cytosol | 5.3.1.8 | WP_085259102.1 | -
MN6PP: Mannose 6-phosphate phosphatase | H2O + D-Mannose 6-phosphate => D-Mannose + Phosphate | cytosol | - | WP_085262696.1 | -
HEX4: Hexokinase (D-mannose:ATP) | ATP + D-Mannose => ADP + H+ + D-Mannose 6-phosphate | cytosol | 2.7.1.7 | - | -
PPM2: Phosphopentomutase 2 (deoxyribose) | 2-Deoxy-D-ribose 1-phosphate <=> 2-Deoxy-D-ribose 5-phosphate | cytosol | 5.4.2.7 | - | -
DRPA: Deoxyribose-phosphate aldolase | 2-Deoxy-D-ribose 5-phosphate => Acetaldehyde + Glyceraldehyde 3-phosphate | cytosol | 4.1.2.4 | WP_085260832.1 | -
RBK: Ribokinase | ATP + D-Ribose => ADP + H+ + Alpha-D-Ribose 5-phosphate | cytosol | 2.7.1.15 | WP_085260276.1 | -
SUCR: Sucrose hydrolyzing enzyme | H2O + Sucrose => D-Fructose + D-Glucose | cytosol | 3.2.1.48 | WP_085260386.1 | -
HEX7: Hexokinase (D-fructose:ATP) | ATP + D-Fructose => ADP + D-Fructose 6-phosphate + H+ | cytosol | 2.7.1.4 | WP_085260840.1 | -
TAUDO: Taurine dioxygenase | 2-Oxoglutarate + O2 + Taurine => Aminoacetaldehyde + CO2 + H+ + Sulfite + Succinate | cytosol | 1.14.11.17 | WP_085261630.1 or WP_085261656.1 | -
VOR3b: 3-methyl-2-oxopentanoate dehydrogenase (ferredoxin) | (S)-3-Methyl-2-oxopentanoate + CoA + Ferredoxin (oxidized form 4:2) <=> CO2 + H+ + 2-Methylbutanoyl-CoA + Ferredoxin (reduced form 4:2) | cytosol | - | - | -
XYLI1: Xylose isomerase | D-Xylose <=> D-Xylulose | cytosol | 5.3.1.5 | - | -
XYLK: Xylulokinase | ATP + D-Xylulose => ADP + H+ + D-Xylulose 5-phosphate | cytosol | 2.7.1.17 | WP_085259677.1 | -
FORCT: Formyl-CoA Transferase | Formyl-CoA + Oxalate <=> Formate + Oxalyl-CoA | cytosol | 2.8.3.16 | WP_085259013.1 or WP_085261870.1 | -
OXCDC: Oxalyl-CoA decarboxylase | H+ + Oxalyl-CoA => CO2 + Formyl-CoA | cytosol | 4.1.1.8 | - | -
TRE6PH: Trehalose-6-phosphate hydrolase | H2O + Alpha,alpha'-Trehalose 6-phosphate => D-Glucose 6-phosphate + D-Glucose | cytosol | 3.2.1.93 | WP_085260386.1 or WP_085261450.1 | -
TRE6PS: Alpha,alpha-trehalose-phosphate synthase (UDP-forming) | D-Glucose 6-phosphate + UDPglucose => H+ + Alpha,alpha'-Trehalose 6-phosphate + UDP | cytosol | 2.4.1.15 | WP_085261569.1 | -
TRE6PP: Trehalose-phosphatase | H2O + Alpha,alpha'-Trehalose 6-phosphate => Phosphate + Trehalose | cytosol | 3.1.3.12 | WP_085260976.1 and WP_085261297.1 | -